One subsystem of 16bestgem Saccharina latissima FEMALE, a genome-scale metabolic model of Saccharina latissima: 3 reactions and 4 genes.

1. RXN-8499
   (9S)-HPODE => 9,10-epoxy-10,12Z-octadecadienoate + H2O  (cytosol)
   Genes: (S_latissima_F_contig1041_373_1 and S_latissima_F_contig257_8054_1 and S_latissima_F_contig2234_6877_1) or (S_latissima_F_contig1041_373_1) or (S_latissima_F_contig2234_6877_1) or (S_latissima_F_contig257_8054_1) or (S_latissima_F_contig257_8049_1)

2. RXN-8501
   9,10-epoxy-10,12Z-octadecadienoate + H2O => (12Z)-9-hydroxy-10-oxo-octadec-12-enoate  (cytosol)

3. rxn07655
   9(S)-HPOTE => 9,10-epoxy-10,12Z,15Z-octadecatrienoate + H2O  (cytosol)
   Genes: (S_latissima_F_contig1041_373_1 and S_latissima_F_contig257_8054_1 and S_latissima_F_contig2234_6877_1) or (S_latissima_F_contig1041_373_1) or (S_latissima_F_contig2234_6877_1) or (S_latissima_F_contig257_8054_1) or (S_latissima_F_contig257_8049_1)

Genes: S_latissima_F_contig1041_373_1, S_latissima_F_contig257_8054_1, S_latissima_F_contig2234_6877_1, S_latissima_F_contig257_8049_1

Subsystem: 9-lipoxygenase and 9-allene oxide synthase pathway